A KEGG organism pathway
Organism: Pseudoalteromonas lipolytica (Prokaryotes > Bacteria > other Gammaproteobacteria > Pseudoalteromonas)
Derived from the reference map by orthology, which does not show that the pathway is active here.

## Reactions
  D-Glucose 1-phosphate => dTDP-glucose. dTTP + D-Glucose 1-phosphate <=> Diphosphate + dTDP-glucose (R02328, EC 2.7.7.24). Catalysed by glucose-1-phosphate thymidylyltransferase: rfbA (D0907_14800).
  dTDP-glucose => dTDP-4-oxo-6-deoxy-D-glucose. dTDP-glucose <=> dTDP-4-oxo-6-deoxy-D-glucose + H2O (R06513, EC 4.2.1.46). Catalysed by dTDP-glucose 4,6-dehydratase: rfbB (D0907_14805).

This pathway is Acarbose and validamycin biosynthesis - Pseudoalteromonas lipolytica.
KEGG pathway pdj00525
Class: Metabolism > Biosynthesis of other secondary metabolites
